One subsystem of EMBL GEMs Comamonas composti DSM 21721, a genome-scale metabolic model of Comamonas composti DSM 21721: 13 reactions and 13 genes.
The model file names no subsystems; reactions are grouped by the subsystem or pathway that their identifiers have in BiGG, VMH, KEGG or MetaCyc, so a group may be only a fragment of its pathway.

reaction | equation | compartment | EC | gene rule | PMID
Aspartate-semialdehyde dehydrogenase | L-Aspartate 4-semialdehyde + NADP+ + Phosphate <=> 4-Phospho-L-aspartate + H+ + NADPH | cytosol | 1.2.1.11 | WP_027016892.1 | -
Aspartate kinase | L-Aspartate + ATP <=> 4-Phospho-L-aspartate + ADP | cytosol | 2.7.2.4 | WP_027015887.1 | -
L-allo-threonine dehydrogenase | L-Allo-threonine + NADP+ <=> L-2-Amino-3-oxobutanoate + H+ + NADPH | cytosol | 1.1.1.381 | - | -
Dihydrodipicolinate synthase | L-Aspartate 4-semialdehyde + Pyruvate => 2,3-Dihydrodipicolinate + H+ + 2 H2O | cytosol | - | WP_027016731.1 | -
Dihydrodipicolinate reductase (NADPH) | 2,3-Dihydrodipicolinate + H+ + NADPH => NADP+ + 2,3,4,5-Tetrahydrodipicolinate | cytosol | 1.3.1.26 | WP_027016910.1 | -
Tetrahydrodipicolinate succinylase | H2O + Succinyl-CoA + 2,3,4,5-Tetrahydrodipicolinate => CoA + N-Succinyl-2-L-amino-6-oxoheptanedioate | cytosol | 2.3.1.117 | WP_027015989.1 | -
Succinyldiaminopimelate transaminase | 2-Oxoglutarate + N-Succinyl-LL-2,6-diaminoheptanedioate <=> L-Glutamate + N-Succinyl-2-L-amino-6-oxoheptanedioate | cytosol | 2.6.1.17 | WP_027015988.1 | -
Homoserine kinase | ATP + L-Homoserine => ADP + H+ + O-Phospho-L-homoserine | cytosol | 2.7.1.39 | WP_027015457.1 | -
Threonine synthase | H2O + O-Phospho-L-homoserine => Phosphate + L-Threonine | cytosol | 4.2.3.1 | WP_027016871.1 | -
Succinyl-diaminopimelate desuccinylase | H2O + N-Succinyl-LL-2,6-diaminoheptanedioate => LL-2,6-Diaminoheptanedioate + Succinate | cytosol | 3.5.1.18 | WP_027013924.1 or WP_027015991.1 | -
Diaminopimelate epimerase | LL-2,6-Diaminoheptanedioate <=> Meso-2,6-Diaminoheptanedioate | cytosol | 5.1.1.7 | WP_027017103.1 | -
Diaminopimelate decarboxylase | Meso-2,6-Diaminoheptanedioate + H+ => CO2 + L-Lysine | cytosol | 4.1.1.20 | WP_027014771.1 | -
Lysine decarboxylase | H+ + L-Lysine => 1,5-Diaminopentane + CO2 | cytosol | 4.1.1.18 | WP_027016084.1 | -

Subsystem: Threonine and Lysine Metabolism